KBase model GCF_000025865.1: Amino sugar and nucleotide sugar metabolism
Organism: Methanohalophilus mahii DSM 5219
6 reactions and 4 genes.
The model file names no subsystems; reactions are grouped by the subsystem or pathway that their identifiers have in BiGG, VMH, KEGG or MetaCyc, so a group may be only a fragment of its pathway.

- Acetyl-CoA + D-Glucosamine1-phosphate -> CoA + H+ + N-Acetyl-D-glucosamine1-phosphate in the cytosol. Acetyl-CoA:D-glucosamine-1-phosphate N-acetyltransferase (EC 2.3.1.157), encoded by glmU [MMAH_RS00265]. KEGG R05332.
- UTP + N-Acetyl-D-glucosamine1-phosphate <-> PPi + UDP-N-acetylglucosamine in the cytosol. UTP:N-acetyl-alpha-D-glucosamine-1-phosphate uridylyltransferase (EC 2.7.7.23), encoded by glmU [MMAH_RS00265]. KEGG R00416.
- UDP-N-acetylglucosamine <-> UDP-N-acetyl-D-galactosamine in the cytosol. UDP-N-acetyl-D-glucosamine 4-epimerase (EC 5.1.3.2, 5.1.3.7), encoded by MMAH_RS00560 and MMAH_RS00395. KEGG R00418.
- UDP-N-acetylglucosamine + Phosphoenolpyruvate -> Phosphate + UDP-N-acetylglucosamine enolpyruvate in the cytosol. Phosphoenolpyruvate:UDP-N-acetyl-D-glucosamine 1-carboxyvinyl-transferase (EC 2.5.1.7), no gene assigned. KEGG R00660.
- NADPH + H+ + UDP-N-acetylglucosamine enolpyruvate -> NADP + UDP-MurNAc in the cytosol. UDP-N-acetylmuramate:NADP+ oxidoreductase (EC 1.1.1.158, 1.3.1.98), no gene assigned. KEGG R03192.
- D-Glucosamine1-phosphate <-> D-Glucosamine phosphate in the cytosol. D-Glucosamine 1-phosphate 1,6-phosphomutase (EC 5.4.2.10), encoded by glmM [MMAH_RS00260]. KEGG R02060.